UDP-N-acetyl-alpha-D-glucosamine biosynthesis in Pseudomonas syringae pv. pisi str. 1704B

Class: Nucleotide-sugar biosynthesis. Proteins placed by automatic annotation (unreviewed entries).

Sub-pathway: UDP-N-acetyl-alpha-D-glucosamine from N-acetyl-alpha-D-glucosamine 1-phosphate
Step 1 of 1: UDP-N-acetylglucosamine diphosphorylase (EC 2.7.7.23); glucosamine-1-phosphate N-acetyltransferase (EC 2.3.1.157). Genes: glmU (PSYPI_02417, F3G2M9)
  N-acetyl-alpha-D-glucosamine 1-phosphate + UTP + H(+) = UDP-N-acetyl-alpha-D-glucosamine + diphosphate [RHEA:13509]
  alpha-D-glucosamine 1-phosphate + acetyl-CoA = N-acetyl-alpha-D-glucosamine 1-phosphate + CoA + H(+) [RHEA:13725]
